Chromatin organisation > post-translational histone modification > histone deacetylation > HD1 histone deacetylase family > class-I histone deacetylase activities > HDA9-PWR deacetylation complex > component PWR
Digitaria exilis, MapMan bin assignment (PLAZA 5.0)

Identifier: 12.3.2.1.1.1.2
Parent bin: Chromatin organisation > post-translational histone modification > histone deacetylation > HD1 histone deacetylase family > class-I histone deacetylase activities > HDA9-PWR deacetylation complex

Genes assigned to this bin (2):
- Dexi3A01G0009920
- Dexi3B01G0009990
